Pathway: Phenazine biosynthesis - Streptomyces solicathayae
KEGG pathway ssli00405
Organism: Streptomyces solicathayae (Prokaryotes > Bacteria > Actinomycetota > Streptomyces)
Genes are placed on KEGG's reference pathway by orthology. The organism may not use every step.
Only part of this genome's gene assignments is listed here.
Class: Metabolism > Biosynthesis of other secondary metabolites

[Reactions]
  5-Methylphenazine-1-carboxylate => Pyocyanine. 5-Methylphenazine-1-carboxylate + NADH + Oxygen <=> Pyocyanine + NAD+ + CO2 + H2O (R11346, EC 1.14.13.218). Catalysed by 5-methylphenazine-1-carboxylate 1-monooxygenase: R2D22_09330.
  Phenazine-1-carboxylate => 1-Hydroxyphenazine. Phenazine-1-carboxylate + NADH + Oxygen + H+ <=> 1-Hydroxyphenazine + NAD+ + CO2 + H2O (R11578, EC 1.14.13.218). Catalysed by 5-methylphenazine-1-carboxylate 1-monooxygenase: R2D22_09330.
